Purine biosynthesis in Candidatus Hydrogenisulfobacillus filiaventi

Genome GCA_902809825.1 (Clostridia); 17 of 20 orthologous groups present.

- PurF, Glutamine phosphoribosylpyrophosphate amidotransferase (COG0034; EC 2.4.2.14): R50_1756 (CAB1129257.1, 469 aa)
- PurD, Phosphoribosylamine-glycine ligase (COG0151; EC 6.3.4.13): R50_1752 (CAB1129253.1, 422 aa)
- PurN, Folate-dependent phosphoribosylglycinamide formyltransferase (COG0299; EC 2.1.2.2): R50_1754 (CAB1129255.1, 203 aa)
- PurU, Formyltetrahydrofolate hydrolase (COG0788; EC 3.5.1.10): R50_1117 (CAB1128623.1, 287 aa)
- PurL1, Phosphoribosylformylglycinamidine (FGAM) synthase, synthetase domain (COG0046; EC 6.3.5.3): R50_1757 (CAB1129258.1, 741 aa)
- PurL2, Phosphoribosylformylglycinamidine (FGAM) synthase, glutamine amidotransferase domain (COG0047; EC 6.3.5.3): R50_1758 (CAB1129259.1, 233 aa)
- PurS, Phosphoribosylformylglycinamidine (FGAM) synthase, PurS subunit (COG1828; EC 6.3.5.3): R50_1759 (CAB1129260.1, 88 aa)
- PurM, Phosphoribosylaminoimidazole (AIR) synthetase (COG0150; EC 6.3.3.1): R50_1755 (CAB1129256.1, 345 aa)
- PurK, Phosphoribosylaminoimidazole carboxylase (NCAIR synthetase) (COG0026; EC 6.3.4.18): R50_1605 (CAB1129106.1, 385 aa)
- PurE, Phosphoribosylcarboxyaminoimidazole (NCAIR) mutase (COG0041; EC 5.4.99.18): R50_1606 (CAB1129107.1, 159 aa)
- PurC, Phosphoribosylaminoimidazole-succinocarboxamide (SAICAR) synthase (COG0152; EC 6.3.2.6): R50_1760 (CAB1129261.1, 241 aa)
- PurB, Adenylosuccinate lyase (COG0015; EC 4.3.2.2): R50_1761 (CAB1129262.1, 453 aa)
- PurH, Phosphoribosylaminoimidazolecarboxamide formyltransferase (AICAR transformylase) (COG0138; EC 2.1.2.3): R50_1753 (CAB1129254.1, 509 aa)
- PurA, Adenylosuccinate synthase (COG0104; EC 6.3.4.4): R50_2768 (CAB1130257.1, 426 aa)
- GuaB, IMP dehydrogenase/GMP reductase (COG0516; EC 1.1.1.205): R50_1773 (CAB1129274.1, 492 aa)
- GuaA1, GMP synthase, glutamine amidotransferase domain (COG0518; EC 6.3.5.2): R50_0225 (CAB1127731.1, 243 aa), R50_1763 (CAB1129264.1, 510 aa)
- GuaA2, GMP synthase, PP-ATPase domain/subunit (COG0519; EC 6.3.5.2): R50_1763 (CAB1129264.1, 510 aa)
Not found in this genome: PurT (COG0027), PurP (COG1759), PurO (COG3363)
